Organism: Frischella perrara. Proteins placed by automatic annotation (unreviewed entries).

Sub-pathway: phenylpyruvate from prephenate
Step 1 of 1: prephenate dehydratase (EC 4.2.1.51); chorismate mutase (EC 5.4.99.5). Genes: FPB0191_01772 (A0A0A7S2A8)
  prephenate + H(+) = 3-phenylpyruvate + CO2 + H2O [RHEA:21648]
  chorismate = prephenate [RHEA:13897]

Pathway: L-phenylalanine biosynthesis (amino-acid biosynthesis) in Frischella perrara.
